# Lipid metabolism > fatty acid biosynthesis > acetyl-CoA carboxylation > polymeric acetyl-CoA carboxylase complex

Organism: Anthoceros agrestis
Source: MapMan bin assignment (PLAZA 5.0)

Lipid metabolism > fatty acid biosynthesis > acetyl-CoA carboxylation > polymeric acetyl-CoA carboxylase complex > carboxyltransferase subunit alpha (3):
AagrBONN_evm.TU.Sc2ySwM_362.1399 AagrBONN_evm.TU.Sc2ySwM_117.1799 AagrBONN_evm.TU.Sc2ySwM_228.1883

Lipid metabolism > fatty acid biosynthesis > acetyl-CoA carboxylation > polymeric acetyl-CoA carboxylase complex > BC-BCCP-BADC subcomplex (3):
AagrBONN_evm.TU.Sc2ySwM_344.5227, AagrBONN_evm.TU.Sc2ySwM_344.3624, AagrBONN_evm.TU.Sc2ySwM_228.1825

Identifier: 5.1.3.2
Parent bin: Lipid metabolism > fatty acid biosynthesis > acetyl-CoA carboxylation
Child terms with annotated genes: Lipid metabolism > fatty acid biosynthesis > acetyl-CoA carboxylation > polymeric acetyl-CoA carboxylase complex > carboxyltransferase subunit alpha (3); Lipid metabolism > fatty acid biosynthesis > acetyl-CoA carboxylation > polymeric acetyl-CoA carboxylase complex > BC-BCCP-BADC subcomplex (3)
